Heme O biosynthesis in Oceanibaculum indicum P24

Class: Porphyrin-containing compound metabolism. Proteins placed by automatic annotation (unreviewed entries).

Sub-pathway: heme O from protoheme
Step 1 of 1: heme o synthase (EC 2.5.1.141). Genes: ctaB (P24_09646, K2JKF7)
  heme b + (2E,6E)-farnesyl diphosphate + H2O = Fe(II)-heme o + diphosphate [RHEA:28070]
